One subsystem of Aliivibrio_sp__A37_bc81__testmultiplegenomes_RAST_fbamodel_SEED_model (TheMEMOLab/SalmonMicrobialGenomeAtlas_SMGA), a genome-scale metabolic model of Aliivibrio sp.: 3 reactions and 6 genes.
The model file names no subsystems; reactions are grouped by the subsystem or pathway that their identifiers have in BiGG, VMH, KEGG or MetaCyc, so a group may be only a fragment of its pathway.

- HCN + H2S2O3 <=> H+ + Sulfite + Thiocyanate in the cytosol_0. thiosulfate:cyanide sulfurtranserase (EC 2.8.1.1), encoded by Aliivibrio_sp._A37_bc81__testmultiplegenomes.RAST.CDS.1924.
- 3 NADPH + 3 H+ + Sulfite => 3 H2O + 3 NADP + H2S in the cytosol_0. hydrogen-sulfide:NADP+ oxidoreductase (EC 1.8.1.2, 1.8.2.2), encoded by Aliivibrio_sp._A37_bc81__testmultiplegenomes.RAST.CDS.2357 and Aliivibrio_sp._A37_bc81__testmultiplegenomes.RAST.CDS.2356.
- 3-phosphoadenylylsulfate + trdrd => Adenosine 3-5-bisphosphate + H+ + Sulfite + trdox in the cytosol_0. adenosine 3 5 bisphosphate sulfite oxidized thioredoxin oxidoreductase 3 phosphoadenosine 5 phosphosulfate forming (EC 1.8.4.8), encoded by Aliivibrio_sp._A37_bc81__testmultiplegenomes.RAST.CDS.2358 or (Aliivibrio_sp._A37_bc81__testmultiplegenomes.RAST.CDS.4076 or Aliivibrio_sp._A37_bc81__testmultiplegenomes.RAST.CDS.2107).

Subsystem: Sulfur metabolism